L-phenylalanine biosynthesis in Mesorhizobium waimense

Class: Amino-acid biosynthesis. Proteins placed by automatic annotation (unreviewed entries).

Sub-pathway: phenylpyruvate from prephenate
Step 1 of 1: prephenate dehydratase (EC 4.2.1.51). Genes: D3227_15685 (A0A3A5KYX7)
  prephenate + H(+) = 3-phenylpyruvate + CO2 + H2O [RHEA:21648]
